16bestgem Nannochloropsis gaditana: flavin biosynthesis III (fungi)
Organism: Microchloropsis gaditana
8 reactions and 16 genes.

1. 3,4-Dihydroxy-2-butanone 4-phosphate synthase
   D-ribulose 5-phosphate → H+ + formate + 1-deoxy-L-glycero-tetrulose 4-phosphate  (cytosol)
   Genes: (Naga_100080g22) or (Naga_100158g13) or (Naga_100071g6) or (Naga_100002g158) or (Naga_100028g40)

2. 6,7-dimethyl-8-ribityllumazine synthase
   5-amino-6-(D-ribitylamino)uracil + 1-deoxy-L-glycero-tetrulose 4-phosphate → H+ + 6,7-dimethyl-8-(1-D-ribityl)lumazine + phosphate + 2 H2O  (cytosol)
   Genes: (Naga_100004g9) or (Naga_100017g2)

3. 6,7-Dimethyl-8-(1-D-ribityl)lumazine:6,7-dimethyl-8-(1-D-ribityl)
   2 6,7-dimethyl-8-(1-D-ribityl)lumazine + H+ → 5-amino-6-(D-ribitylamino)uracil + riboflavin  (cytosol)
   Genes: (Naga_100218g3) or (Naga_100004g9)

4. riboflavin kinase
   ATP + riboflavin → FMN + ADP + H+  (cytosol)
   Genes: (Naga_100527g2) or (Naga_100022g30) or (Naga_100527g2 and Naga_100022g30) or (Naga_100491g3)

5. fad synthetase
   FMN + ATP + H+ ⇌ FAD + diphosphate  (cytosol)
   Genes: (Naga_100147g8) or (Naga_100022g30) or (Naga_100878g1 and Naga_100310g1) or (Naga_100527g2) or (Naga_100527g2 and Naga_100022g30) or (Naga_100491g3) or (Naga_100310g1) or (Naga_100878g1 and Naga_100310g1 and Naga_100147g8)

6. gtp cyclohydrolase ii
   4 H2O + GTP → 3 H+ + 2 phosphate + 2,5-diamino-6-(5-phospho-D-ribosylamino)pyrimidin-4(3H)-one + formate  (cytosol)
   Genes: (Naga_100080g22) or (Naga_100071g6) or (Naga_100158g13) or (Naga_100002g158) or (Naga_100250g5) or (Naga_100028g40)

7. 2,5-diamino-6-(5-phosphoribitylamino)pyrimidin-4(3H)-one deaminase
   H+ + 2,5-diamino-6-(5-phospho-D-ribitylamino)pyrimidin-4(3H)-one + H2O → 5-amino-6-(5-phospho-D-ribitylamino)uracil + ammonium  (cytosol)
   Genes: (Naga_100002g158) or (Naga_100028g40)

8. pyrimidine phosphatase
   5-amino-6-(5-phospho-D-ribitylamino)uracil + H2O → 5-amino-6-(D-ribitylamino)uracil + phosphate  (cytosol)
   Genes: Naga_100029g9

Genes: Naga_100080g22, Naga_100158g13, Naga_100071g6, Naga_100002g158, Naga_100028g40, Naga_100147g8, Naga_100022g30, Naga_100878g1, Naga_100310g1, Naga_100527g2, Naga_100491g3, Naga_100250g5, Naga_100004g9, Naga_100017g2, Naga_100218g3, Naga_100029g9